Organism: Apibacter adventoris. Proteins placed by automatic annotation (unreviewed entries).

Sub-pathway: pyridoxal 5'-phosphate from pyridoxine 5'-phosphate
Step 1 of 1: pyridoxal 5'-phosphate synthase (EC 1.4.3.5). Genes: pdxH (C4S77_08015, A0A2S8AAW3)
  pyridoxine 5'-phosphate + O2 = pyridoxal 5'-phosphate + H2O2 [RHEA:15149]
  pyridoxamine 5'-phosphate + O2 + H2O = pyridoxal 5'-phosphate + H2O2 + NH4(+) [RHEA:15817]

Pathway: pyridoxal 5'-phosphate salvage (cofactor metabolism) in Apibacter adventoris.
